Organism: Ziziphus jujuba. Proteins placed by automatic annotation (unreviewed entries).

Other members. Genes: LOC107428611 (A0A6P4AZ66)

Pathway: L-alanine degradation via transaminase pathway (amino-acid degradation) in Ziziphus jujuba.
